Organism: Streptomyces angustmyceticus. Proteins placed by automatic annotation (unreviewed entries).

Sub-pathway: (S)-allantoin from urate
Step 1 of 3: factor independent urate hydroxylase (EC 1.7.3.3). Genes: San01_12240 (A0A5J4L2Y8)
  urate + O2 + H2O = 5-hydroxyisourate + H2O2 [RHEA:21368]

Pathway: urate degradation (purine metabolism) in Streptomyces angustmyceticus.
